Organism: Chroicocephalus maculipennis. Proteins placed by automatic annotation (unreviewed entries).

Member: long-chain-acyl-CoA dehydrogenase (EC 1.3.8.8). Genes: Acadl (CHRMAC_R13613, A0A7K5N8P5)
  hexanoyl-CoA + oxidized [electron-transfer flavoprotein] + H(+) = (2E)-hexenoyl-CoA + reduced [electron-transfer flavoprotein] [RHEA:43464]
  oxidized [electron-transfer flavoprotein] + hexadecanoyl-CoA + H(+) = (2E)-hexadecenoyl-CoA + reduced [electron-transfer flavoprotein] [RHEA:43448]
  tetradecanoyl-CoA + oxidized [electron-transfer flavoprotein] + H(+) = (2E)-tetradecenoyl-CoA + reduced [electron-transfer flavoprotein] [RHEA:47316]
  dodecanoyl-CoA + oxidized [electron-transfer flavoprotein] + H(+) = (2E)-dodecenoyl-CoA + reduced [electron-transfer flavoprotein] [RHEA:47296]
  decanoyl-CoA + oxidized [electron-transfer flavoprotein] + H(+) = (2E)-decenoyl-CoA + reduced [electron-transfer flavoprotein] [RHEA:48176]
  octanoyl-CoA + oxidized [electron-transfer flavoprotein] + H(+) = (2E)-octenoyl-CoA + reduced [electron-transfer flavoprotein] [RHEA:48180]
  octadecanoyl-CoA + oxidized [electron-transfer flavoprotein] + H(+) = (2E)-octadecenoyl-CoA + reduced [electron-transfer flavoprotein] [RHEA:47240]
  eicosanoyl-CoA + oxidized [electron-transfer flavoprotein] + H(+) = (2E)-eicosenoyl-CoA + reduced [electron-transfer flavoprotein] [RHEA:47236]
  oxidized [electron-transfer flavoprotein] + (9Z)-octadecenoyl-CoA + H(+) = (2E,9Z)-octadecadienoyl-CoA + reduced [electron-transfer flavoprotein] [RHEA:47300]
  a long-chain 2,3-saturated fatty acyl-CoA + oxidized [electron-transfer flavoprotein] + H(+) = a long-chain (2E)-enoyl-CoA + reduced [electron-transfer flavoprotein] [RHEA:17721]
  (5Z)-tetradecenoyl-CoA + oxidized [electron-transfer flavoprotein] + H(+) = (2E,5Z)-tetradecadienoyl-CoA + reduced [electron-transfer flavoprotein] [RHEA:47448]
  docosanoyl-CoA + oxidized [electron-transfer flavoprotein] + H(+) = (2E)-docosenoyl-CoA + reduced [electron-transfer flavoprotein] [RHEA:47228]
  tetracosanoyl-CoA + oxidized [electron-transfer flavoprotein] + H(+) = (2E)-tetracosenoyl-CoA + reduced [electron-transfer flavoprotein] [RHEA:47232]

Pathway: mitochondrial fatty acid beta-oxidation (lipid metabolism) in Chroicocephalus maculipennis.
